One subsystem of EMBL GEMs Xylanimonas cellulosilytica DSM 15894, a genome-scale metabolic model of Xylanimonas cellulosilytica DSM 15894: 23 reactions and 20 genes.
The model file names no subsystems; reactions are grouped by the subsystem or pathway that their identifiers have in BiGG, VMH, KEGG or MetaCyc, so a group may be only a fragment of its pathway.

1. Acetylornithine deacetylase, EC 3.5.1.16
   N2-Acetyl-L-ornithine + H2O → Acetate + Ornithine  (cytosol)
   Genes: WP_012878246.1

2. Ornithine carbamoyltransferase, EC 2.1.3.3
   Carbamoyl phosphate + Ornithine ⇌ L-Citrulline + H+ + Phosphate  (cytosol)
   Genes: WP_012878104.1 or WP_012878623.1

3. Argininosuccinate synthase, EC 6.3.4.5
   L-Aspartate + ATP + L-Citrulline → AMP + N(omega)-(L-Arginino)succinate + H+ + Diphosphate  (cytosol)
   Genes: WP_050758178.1

4. Argininosuccinate lyase, EC 4.3.2.1
   N(omega)-(L-Arginino)succinate ⇌ L-Arginine + Fumarate  (cytosol)
   Genes: WP_012878106.1 or WP_050758178.1

5. Ornithine cyclodeaminase, EC 4.3.1.12
   Ornithine → Ammonium + L-Proline  (cytosol)
   Genes: WP_012880043.1

6. Proline dehydrogenase, EC 1.5.99.8
   FAD + L-Proline → 1-Pyrroline-5-carboxylate + FADH2 + H+  (cytosol)
   Genes: WP_012879373.1

7. 1-pyrroline-5-carboxylate dehydrogenase, EC 1.5.1.12
   1-Pyrroline-5-carboxylate + 2 H2O + NAD+ → L-Glutamate + H+ + NADH  (cytosol)
   Genes: WP_012879373.1

8. N-acetylglutamate synthase, EC 2.3.1.1
   Acetyl-CoA + L-Glutamate → N-Acetyl-L-glutamate + CoA + H+  (cytosol)
   Genes: WP_012877176.1 or WP_012878101.1

9. Acetylglutamate kinase, EC 2.7.2.8
   N-Acetyl-L-glutamate + ATP → N-Acetyl-L-glutamyl 5-phosphate + ADP  (cytosol)
   Genes: WP_012878102.1

10. N-acetyl-g-glutamyl-phosphate reductase, EC 1.2.1.38
   N-Acetyl-L-glutamate 5-semialdehyde + NADP+ + Phosphate ⇌ N-Acetyl-L-glutamyl 5-phosphate + H+ + NADPH  (cytosol)
   Genes: WP_012878100.1

11. Acetylornithine transaminase, EC 2.6.1.11
   N2-Acetyl-L-ornithine + 2-Oxoglutarate ⇌ N-Acetyl-L-glutamate 5-semialdehyde + L-Glutamate  (cytosol)
   Genes: WP_012878103.1

12. N-acetylornithine deacetylase
   N-Acetyl-L-glutamate 5-semialdehyde + H2O → Acetate + L-Glutamate 5-semialdehyde  (cytosol)
   Genes: WP_012878246.1

13. L-glutamate 5-semialdehyde dehydratase (spontaneous)
   L-Glutamate 5-semialdehyde → 1-Pyrroline-5-carboxylate + H+ + H2O  (cytosol)
   Genes: none (spontaneous)

14. Pyrroline-5-carboxylate reductase, EC 1.5.1.2
   1-Pyrroline-5-carboxylate + 2 H+ + NADPH → NADP+ + L-Proline  (cytosol)
   Genes: WP_012877183.1

15. Pyrroline-5-carboxylate reductase(nadh), EC 1.5.99.8
   1-Pyrroline-5-carboxylate + 2 H+ + NADH → NAD+ + L-Proline  (cytosol)
   Genes: WP_012877183.1

16. Glutamate 5-kinase, EC 2.7.2.11
   ATP + L-Glutamate → ADP + L-Glutamate 5-phosphate  (cytosol)
   Genes: WP_012879016.1

17. Glutamate-5-semialdehyde dehydrogenase, EC 1.2.1.41
   L-Glutamate 5-phosphate + H+ + NADPH → L-Glutamate 5-semialdehyde + NADP+ + Phosphate  (cytosol)
   Genes: WP_012879014.1

18. Glutamate 5 semialdehyde dehydrogenase, EC 1.2.1.41
   L-Glutamate 5-phosphate + H+ + NADH → L-Glutamate 5-semialdehyde + NAD+ + Phosphate  (cytosol)
   Genes: WP_012879014.1

19. Aminopeptidase (pro-gly)
   H2O + L-Prolinylglycine → Glycine + L-Proline  (cytosol)
   Genes: WP_012878790.1

20. Carbamoyl-phosphate synthase (glutamine-hydrolysing), EC 6.3.5.5
   2 ATP + L-Glutamine + H2O + Bicarbonate → 2 ADP + Carbamoyl phosphate + L-Glutamate + 2 H+ + Phosphate  (cytosol)
   Genes: WP_012878476.1 or WP_012878477.1

21. Putrescine Transaminase, EC 2.6.1.82
   2-Oxoglutarate + Putrescine → 4-Aminobutanal + L-Glutamate  (cytosol)

22. Succinate-semialdehyde dehydrogenase (NAD), EC 1.2.1.24
   H2O + NAD+ + Succinic semialdehyde → 2 H+ + NADH + Succinate  (cytosol)
   Genes: WP_012878001.1

23. Succinate-semialdehyde dehydrogenase (NADP), EC 1.2.1.79
   H2O + NADP+ + Succinic semialdehyde → 2 H+ + NADPH + Succinate  (cytosol)
   Genes: WP_012877471.1 or WP_012878001.1

Subsystem: Arginine and proline metabolism